IMP biosynthesis via salvage pathway in Luteipulveratus halotolerans

Class: Purine metabolism. Proteins placed by automatic annotation (unreviewed entries).

Sub-pathway: IMP from hypoxanthine
Step 1 of 1: hypoxanthine phosphoribosyltransferase (EC 2.4.2.8). Genes: VV01_01695 (A0A0L6CMZ4)
  GMP + diphosphate = guanine + 5-phospho-alpha-D-ribose 1-diphosphate [RHEA:25424]
  IMP + diphosphate = hypoxanthine + 5-phospho-alpha-D-ribose 1-diphosphate [RHEA:17973]
